# Protein modification > acetylation > NatB N-terminal acetylase complex > catalytic component NAA20

Organism: Gossypium hirsutum
Source: MapMan bin assignment (PLAZA 5.0)

Genes assigned to this bin (4):
Gohir.A08G066400, Gohir.A08G186200, Gohir.D08G204300, Gohir.D08G075100

Identifier: 18.2.2.1
Parent bin: Protein modification > acetylation > NatB N-terminal acetylase complex
